Oxidative Phosphorylation in Cobetia crustatorum JO1
Subsystem of EMBL GEMs Cobetia crustatorum JO1, a genome-scale metabolic model of Cobetia crustatorum JO1. It holds 25 reactions and 41 genes.
The model file names no subsystems; reactions are grouped by the subsystem or pathway that their identifiers have in BiGG, VMH, KEGG or MetaCyc, so a group may be only a fragment of its pathway.

1. ATP synthase (four protons for one ATP) (periplasm) (ATPS4rpp), EC 3.6.3.14
   ADP [cytosol] + Phosphate [cytosol] + 4 H+ [periplasm] => ATP [cytosol] + 3 H+ [cytosol] + H2O [cytosol]
   Genes: WP_011508579.1 and WP_024951962.1 and WP_024951963.1 and WP_024951964.1 and WP_024951965.1 and WP_024951966.1 and WP_024951967.1 and WP_024951968.1

2. Cytochrome oxidase bd (ubiquinol-8: 2 protons) (CYTBD)
   2 H+ [cytosol] + 0.5 O2 [cytosol] + Ubiquinol-8 [cytosol] => H2O [cytosol] + Ubiquinone-8 [cytosol] + 2 H+ [extracellular space]
   Genes: WP_024951693.1 and WP_024951694.1

3. Cytochrome oxidase bd (ubiquinol-8: 2 protons) (periplasm) (CYTBDpp)
   2 H+ [cytosol] + 0.5 O2 [cytosol] + Ubiquinol-8 [cytosol] => H2O [cytosol] + Ubiquinone-8 [cytosol] + 2 H+ [periplasm]
   Genes: (WP_024951693.1 and WP_024951694.1) or (WP_024952510.1 and WP_035160064.1)

4. Cytochrome oxidase bo3 (ubiquinol-8: 2.5 protons) (CYTBO3)
   2.5 H+ [cytosol] + 0.5 O2 [cytosol] + Ubiquinol-8 [cytosol] => H2O [cytosol] + Ubiquinone-8 [cytosol] + 2.5 H+ [extracellular space]
   Genes: WP_024952034.1 and WP_024952035.1 and WP_024952036.1 and WP_024952037.1

5. Cytochrome oxidase bo3 (ubiquinol-8: 4 protons) (periplasm) (CYTBO3_4pp)
   4 H+ [cytosol] + 0.5 O2 [cytosol] + Ubiquinol-8 [cytosol] => H2O [cytosol] + Ubiquinone-8 [cytosol] + 4 H+ [periplasm]
   Genes: WP_024952034.1 and WP_024952035.1 and WP_024952036.1 and WP_024952037.1

6. Glycerol-3-phosphate dehydrogenase (ubiquinone-8) (G3PD5)
   Glycerol 3-phosphate + Ubiquinone-8 => Dihydroxyacetone phosphate + Ubiquinol-8  (cytosol)
   Genes: WP_024952288.1

7. L-Lactate dehydrogenase (ubiquinone) (L_LACD2), EC 1.1.2.3
   L-Lactate + Ubiquinone-8 => Pyruvate + Ubiquinol-8  (cytosol)
   Genes: WP_024952770.1

8. Pyruvate oxidase (POX)
   H2O + Pyruvate + Ubiquinone-8 => Acetate + CO2 + Ubiquinol-8  (cytosol)
   Genes: WP_024953027.1

9. NADH dehydrogenase (ubiquinone-8 ) (NADH5)
   H+ + NADH + Ubiquinone-8 => NAD+ + Ubiquinol-8  (cytosol)
   Genes: WP_024952998.1

10. NADPH Quinone Reductase (Ubiquinone-8) (NADPHQR2)
   H+ + NADPH + Ubiquinone-8 => NADP+ + Ubiquinol-8  (cytosol)
   Genes: WP_024952328.1 or WP_024952960.1

11. NAD transhydrogenase (NADTRHD), EC 1.6.1.3
   NAD+ + NADPH => NADH + NADP+  (cytosol)
   Genes: WP_024950629.1 or (WP_024950552.1 and WP_024950553.1 and WP_051510628.1)

12. Nitrite Reductase (NADH) (NTRIR2x), EC 1.7.1.4
   5 H+ + 3 NADH + Nitrite => 2 H2O + 3 NAD+ + Ammonium  (cytosol)
   Genes: WP_024951420.1 and WP_024951421.1

13. QRr
   H+ + NADPH + Ubiquinone => NADP+ + Ubiquinol  (cytosol)
   Genes: WP_024953316.1

14. Succinate dehydrogenase (irreversible) (SUCDi)
   Ubiquinone-8 + Succinate => Fumarate + Ubiquinol-8  (cytosol)
   Genes: WP_024952443.1 and WP_024952444.1 and WP_024952445.1 and WP_084488091.1

15. Thioredoxin reductase (NADPH) (TRDR), EC 1.8.1.9
   H+ + NADPH + Oxidized thioredoxin => NADP+ + Reduced thioredoxin  (cytosol)
   Genes: WP_024951236.1 or WP_024951864.1 or WP_024952860.1 or (WP_024951236.1 and WP_024951262.1)

16. CYO1b
   0.5 O2 + 2 Ferrocytochrome c C42H53FeN8O6S2 => H2O + 2 Ferricytochrome c  (cytosol)

17. CYO1 KT (CYO1_KT)
   2 H+ [cytosol] + Ubiquinol-8 [cytosol] + 2 Ferricytochrome c [cytosol] => Ubiquinone-8 [cytosol] + 2 H+ [periplasm] + 2 Ferrocytochrome c C42H53FeN8O6S2 [cytosol]
   Genes: WP_024951317.1 and WP_024951318.1 and WP_024951319.1

18. Cytochrome oxidase bd (menaquinol-8: 2 protons) (periplasm) (CYTBD2pp)
   2 H+ [cytosol] + Menaquinol 8 [cytosol] + 0.5 O2 [cytosol] => H2O [cytosol] + Menaquinone 8 [cytosol] + 2 H+ [periplasm]
   Genes: WP_024951693.1 and WP_024951694.1

19. L-Lactate dehydrogenase (menaquinone) (L_LACD3), EC 1.1.2.3
   L-Lactate + Menaquinone 8 => Menaquinol 8 + Pyruvate  (cytosol)
   Genes: WP_024952770.1

20. Dimethyl sulfoxide reductase (Menaquinol 8) (periplasm) (DMSOR1pp)
   Menaquinol 8 [cytosol] + Dimethyl sulfoxide [periplasm] => Menaquinone 8 [cytosol] + Dimethyl sulfide [periplasm] + H2O [periplasm]

21. NADH dehydrogenase (menaquinone-8 & 0 protons) (NADH10)
   H+ + Menaquinone 8 + NADH => Menaquinol 8 + NAD+  (cytosol)
   Genes: WP_024952881.1 or WP_024952998.1

22. NADPH Quinone Reductase (Menaquinone-8) (NADPHQR3)
   H+ + Menaquinone 8 + NADPH => Menaquinol 8 + NADP+  (cytosol)
   Genes: WP_024952328.1 or WP_024952881.1

23. NADH dehydrogenase (demethylmenaquinone-8 & 0 protons) (NADH9)
   2-Demethylmenaquinone 8 + H+ + NADH => 2-Demethylmenaquinol 8 + NAD+  (cytosol)
   Genes: WP_024952998.1

24. Trimethylamine N-oxide reductase (demethylmenaquinol 8) (periplasm) (TMAOR2pp)
   2-Demethylmenaquinol 8 [cytosol] + H+ [periplasm] + Trimethylamine N-oxide [periplasm] => 2-Demethylmenaquinone 8 [cytosol] + H2O [periplasm] + Trimethylamine [periplasm]

25. NADPH Quinone Reductase (2-Demethylmenaquinone-8) (NADPHQR4)
   2-Demethylmenaquinone 8 + H+ + NADPH => 2-Demethylmenaquinol 8 + NADP+  (cytosol)
   Genes: WP_024952328.1

Genes: WP_011508579.1, WP_024951962.1, WP_024951963.1, WP_024951964.1, WP_024951965.1, WP_024951966.1, WP_024951967.1, WP_024951968.1, WP_024951317.1, WP_024951318.1, WP_024951319.1, WP_024951693.1, WP_024951694.1, WP_024952510.1, WP_035160064.1, WP_024952034.1, WP_024952035.1, WP_024952036.1, WP_024952037.1, WP_024952288.1, WP_024952770.1, WP_024952881.1, WP_024952998.1, WP_024952328.1, WP_024952960.1, WP_024950629.1, WP_024950552.1, WP_024950553.1, WP_051510628.1, WP_024951420.1, WP_024951421.1, WP_024953027.1, WP_024953316.1, WP_024952443.1, WP_024952444.1, WP_024952445.1, WP_084488091.1, WP_024951236.1, WP_024951864.1, WP_024952860.1, WP_024951262.1